Pathway: Protein export - Vibrio mediterranei
KEGG pathway vsh03060
Organism: Vibrio mediterranei (Prokaryotes > Bacteria > other Gammaproteobacteria > Vibrio)
Projected from a reference pathway through KEGG orthologs, so not all of it need apply to this organism.
Class: Genetic Information Processing > Folding, sorting and degradation

[Genes]
- BSZ05_08040: preprotein translocase subunit SecY [K03076]
- BSZ05_05520: preprotein translocase subunit SecE [K03073]
- BSZ05_09565: preprotein translocase subunit SecG [K03075]
- BSZ05_03210: protein-export membrane protein SecD [K03072]
- BSZ05_17605: protein-export membrane protein SecD [K03072]
- BSZ05_24585: protein-export membrane protein SecD [K03072]
- BSZ05_03205: protein-export membrane protein SecF [K03074]
- BSZ05_17610: protein-export membrane protein SecF [K03074]
- BSZ05_24580: protein-export membrane protein SecF [K03074]
- BSZ05_03215: preprotein translocase subunit YajC [K03210]
- BSZ05_06305: membrane protein insertase YidC [K03217]
- BSZ05_03625: preprotein translocase subunit SecA [K03070; EC 7.4.2.8]
- BSZ05_07645: protein-export chaperone SecB [K03071]
- BSZ05_04210: signal recognition particle protein [K03106; EC 3.6.5.4]
- ffs (BSZ05_11275): signal recognition particle sRNA small type [K01983]
- BSZ05_05675: signal recognition particle-docking protein FtsY [K03110]
- tatA (BSZ05_06950): Sec-independent protein translocase TatA [K03116]
- BSZ05_06955: twin arginine-targeting protein translocase TatB [K03117]
- BSZ05_06960: twin arginine-targeting protein translocase TatC [K03118]
- BSZ05_08655: signal peptidase I [K03100; EC 3.4.21.89]
- BSZ05_09510: signal peptidase II [K03101; EC 3.4.23.36]
